MapMan bin: Protein modification > targeting peptide maturation > endomembrane system > gamma secretase complex > catalytic component PS
Species: Lotus japonicus
Database: MapMan bin assignment (MapMan store resource 543)
Identifier: 18.11.1.5.1
Parent bin: Protein modification > targeting peptide maturation > endomembrane system > gamma secretase complex

Genes assigned to this bin (2):
- lotjagi1g1v0651100
- lotjagi4g1v0255100_lc
